Organism: Tilletiaria anomala UBC 951. Proteins placed by automatic annotation (unreviewed entries).

Sub-pathway: UMP from uridine
Step 1 of 1: uridine/cytidine kinase (EC 2.7.1.48). Genes: K437DRAFT_251378 (A0A066V9B6)
  uridine + ATP = UMP + ADP + H(+) [RHEA:16825]
  cytidine + ATP = CMP + ADP + H(+) [RHEA:24674]

Pathway: UMP biosynthesis via salvage pathway (pyrimidine metabolism) in Tilletiaria anomala UBC 951.
